Organism: Rattus norvegicus

Receptors in cell-cell communication lists:
- Ccr4: listed by ConnectomeDB2025; inferred from the human pair; PMID 16137713

Ligand: Cklf
Protein name: Chemokine-like factor